Pathway: Ribosome biogenesis in eukaryotes - Citrobacter sedlakii
KEGG pathway csed03008
Organism: Citrobacter sedlakii (Prokaryotes > Bacteria > Enterobacteria > Citrobacter)
Derived from the reference map by orthology, which does not show that the pathway is active here.
Class: Genetic Information Processing > Translation

Ribosomes are the cellular factories responsible for making proteins. In eukaryotes, ribosome biogenesis involves the production and correct assembly of four rRNAs and about 80 ribosomal proteins. It requires hundreds of factors not present in the mature particle. In the absence of these proteins, ribosome biogenesis is stalled and cell growth is terminated even under optimal growth conditions. The primary pre-rRNA transcript is assembled into the 90S pre-ribosome, which contains both 40S and 60S assembly factors. Within this complex, the pre-rRNA is cleaved. pre-60S ribosomes are subjected to several sequential processing steps in the nucleoplasm involving numerous assembly intermediates before it is exported to the cytoplasm and matured into the 60S ribosomal subunit. The pre-40S ribosome is matured to the small ribosomal subunit in the cytoplasm by cleavage.

Genes:
* rnc (JY391_06210): ribonuclease III [K03685; EC 3.1.26.3]
* orn (JY391_19975): oligoribonuclease [K13288; EC 3.1.-.-]
